Organism: Mus musculus
Source: Rat Genome Database disease ontology annotations
Evidence codes: ISO sequence orthology

Genes annotated directly (1):
- Slx4 (SLX4 structure-specific endonuclease subunit): ISO from OMIM; ISO from ClinVar PMID:17576681

Disease: Fanconi anemia complementation group P
A Fanconi anemia characterized by increased chromosomal instability, progressive bone marrow failure and in some cases skeletal abnormalities that has material basis in homozygous or compound heterozygous mutation in the SLX4 gene on chromosome 16p13.3.
Identifier: DOID:0111092
Synonyms: FANCP; SLX4-RELATED CONDITION
Parent terms: is a autosomal recessive disease; is a Fanconi anemia
